miR-142 (seed GUAGUGU)
Monodelphis domestica, TargetScanHuman 8.0

Members: mdo-miR-142 UGUAGUGUUUCCUACUUUAUGGA

Method: default predictions from seed matches in 3' UTRs; a lower score predicts stronger repression; sites lie in this species' sequence aligned to the human 3' UTR, and genes are matched by the human symbol

Cumulative weighted context++ score -0.4 or lower (52):
- MOB4 (MOB family member 4, phocein)
- UTRN (utrophin)
- ZCCHC14 (zinc finger CCHC-type containing 14)
- C20orf194
- RAC1 (Rac family small GTPase 1)
- DCUN1D4 (defective in cullin neddylation 1 domain containing 4)
- RICTOR (RPTOR independent companion of MTOR complex 2)
- CLTA (clathrin light chain A)
- ARL15 (ARF like GTPase 15)
- ANKRD11 (ankyrin repeat domain 11)
- C18orf25
- PCGF3 (polycomb group ring finger 3)
- PLD1 (phospholipase D1)
- ZMYND8 (zinc finger MYND-type containing 8)
- LCOR
- WIZ (WIZ zinc finger)
- SLC37A3 (solute carrier family 37 member 3)
- ATG16L1 (autophagy related 16 like 1)
- TARDBP (TAR DNA binding protein)
- BTBD7 (BTB domain containing 7)
- C5orf24
- CLOCK (clock circadian regulator)
- ATF7IP (activating transcription factor 7 interacting protein)
- FAM168B (family with sequence similarity 168 member B)
- COG4 (component of oligomeric golgi complex 4)
- HMGA2 (high mobility group AT-hook 2)
- BAZ1A (bromodomain adjacent to zinc finger domain 1A)
- CNIH4 (cornichon family member 4)
- GPD2 (glycerol-3-phosphate dehydrogenase 2)
- RRAS (RAS related)
- SLC35F5 (solute carrier family 35 member F5)
- BMAL1 (basic helix-loop-helix ARNT like 1)
- TAB2 (TGF-beta activated kinase 1 (MAP3K7) binding protein 2)
- PRLR (prolactin receptor)
- LRRC32 (leucine rich repeat containing 32)
- PTPN23 (protein tyrosine phosphatase non-receptor type 23)
- SEC22A (SEC22 homolog A, vesicle trafficking protein)
- LRRC1 (leucine rich repeat containing 1)
- RAB2A (RAB2A, member RAS oncogene family)
- ATXN1L (ataxin 1 like)
- STAM (signal transducing adaptor molecule)
- EPN1 (epsin 1)
- NKX2-3 (NK2 homeobox 3)
- HSPE1-MOB4
- E2F7 (E2F transcription factor 7)
- CPEB2 (cytoplasmic polyadenylation element binding protein 2)
- WASL (WASP like actin nucleation promoting factor)
- SLC1A3 (solute carrier family 1 member 3)
- HECTD1 (HECT domain E3 ubiquitin protein ligase 1)
- PIP4P1 (phosphatidylinositol-4,5-bisphosphate 4-phosphatase 1)
- NCK2 (NCK adaptor protein 2)
- FAM114A1 (family with sequence similarity 114 member A1)

Score from -0.4 to -0.2 (93):
- ACBD5 (acyl-CoA binding domain containing 5)
- ADAMTS3 (ADAM metallopeptidase with thrombospondin type 1 motif 3)
- AFF2 (ALF transcription elongation factor 2)
- ANK3 (ankyrin 3)
- ARID5B (AT-rich interaction domain 5B)
- BACH2 (BACH transcriptional regulator 2)
- BNC2 (basonuclin zinc finger protein 2)
- BRWD3 (bromodomain and WD repeat domain containing 3)
- C16orf70
- C6orf47
- CASK (calcium/calmodulin dependent serine protein kinase)
- CCNJ (cyclin J)
- CHRNE (cholinergic receptor nicotinic epsilon subunit)
- COPG1 (coat protein complex I subunit gamma 1)
- DYNC1LI2 (dynein cytoplasmic 1 light intermediate chain 2)
- EDEM3 (ER degradation enhancing alpha-mannosidase like protein 3)
- EHF (ETS homologous factor)
- ELF2 (E74 like ETS transcription factor 2)
- ERC1 (ELKS/RAB6-interacting/CAST family member 1)
- ERG (ETS transcription factor ERG)
- FBXO45 (F-box protein 45)
- FITM2 (fat storage inducing transmembrane protein 2)
- FMNL2 (formin like 2)
- FNBP1L (formin binding protein 1 like)
- FNIP2 (folliculin interacting protein 2)
- FNTB (farnesyltransferase, CAAX box, subunit beta)
- FYCO1 (FYVE and coiled-coil domain autophagy adaptor 1)
- GAB1 (GRB2 associated binding protein 1)
- GNB2 (G protein subunit beta 2)
- GOLGA1 (golgin A1)
- GTF2A1 (general transcription factor IIA subunit 1)
- HMGB1 (high mobility group box 1)
- IPO7 (importin 7)
- IRAK1 (interleukin 1 receptor associated kinase 1)
- ITGA8 (integrin subunit alpha 8)
- ITGAV (integrin subunit alpha V)
- ITGB8 (integrin subunit beta 8)
- KDM6A (lysine demethylase 6A)
- KLF13 (KLF transcription factor 13)
- LLGL2 (LLGL scribble cell polarity complex component 2)
- LMO3 (LIM domain only 3)
- LOC100011605 (guanine nucleotide-binding protein G(q) subunit alpha)
- LOC100018432 (transcription regulator protein BACH1)
- MAP3K11 (mitogen-activated protein kinase kinase kinase 11)
- MAP4K3 (mitogen-activated protein kinase kinase kinase kinase 3)
- MDM4 (MDM4 regulator of p53)
- MYH10 (myosin heavy chain 10)
- NHSL1 (NHS like 1)
- PAFAH1B2 (platelet activating factor acetylhydrolase 1b catalytic subunit 2)
- PARD6B (par-6 family cell polarity regulator beta)
- PICALM (phosphatidylinositol binding clathrin assembly protein)
- PLCB1 (phospholipase C beta 1)
- PPP1R10 (protein phosphatase 1 regulatory subunit 10)
- PPP1R15B (protein phosphatase 1 regulatory subunit 15B)
- PPP3CA (protein phosphatase 3 catalytic subunit alpha)
- PSMD11 (proteasome 26S subunit, non-ATPase 11)
- PUM1 (pumilio RNA binding family member 1)
- RAB12 (RAB12, member RAS oncogene family)
- RAB1A (RAB1A, member RAS oncogene family)
- RAB6B (RAB6B, member RAS oncogene family)
- RBM47 (RNA binding motif protein 47)
- RBMS1 (RNA binding motif single stranded interacting protein 1)
- ROCK2 (Rho associated coiled-coil containing protein kinase 2)
- RSF1 (remodeling and spacing factor 1)
- SGK1 (serum/glucocorticoid regulated kinase 1)
- SNX18 (sorting nexin 18)
- SPRED1 (sprouty related EVH1 domain containing 1)
- STAM2 (signal transducing adaptor molecule 2)
- STAU1 (staufen double-stranded RNA binding protein 1)
- STIMATE (STIM activating enhancer)
- STRN3 (striatin 3)
- STX12 (syntaxin 12)
- STX7 (syntaxin 7)
- SUCO (SUN domain containing ossification factor)
- TAGAP (T cell activation RhoGTPase activating protein)
- TAOK1 (TAO kinase 1)
- TBC1D2B (TBC1 domain family member 2B)
- TBL1X (transducin beta like 1 X-linked)
- TET3 (tet methylcytosine dioxygenase 3)
- TEX2 (testis expressed 2)
- TFG (trafficking from ER to golgi regulator)
- TIPARP (TCDD inducible poly(ADP-ribose) polymerase)
- TPM4 (tropomyosin 4)
- TRAF3 (TNF receptor associated factor 3)
- UNKL (unk like zinc finger)
- WWTR1 (WW domain containing transcription regulator 1)
- ZBTB20 (zinc finger and BTB domain containing 20)
- ZCCHC24 (zinc finger CCHC-type containing 24)
- ZEB2 (zinc finger E-box binding homeobox 2)
- ZFAND4 (zinc finger AN1-type containing 4)
- ZNF217 (zinc finger protein 217)
- ZNF395 (zinc finger protein 395)
- ZNF618 (zinc finger protein 618)

Score weaker than -0.2, or not scored (77):
- ABI2 (abl interactor 2)
- AC012123.1
- AFF1 (ALF transcription elongation factor 1)
- AHSA2P (Putative activator of 90 kDa heat shock protein ATPase homolog 2)
- AKIRIN2 (akirin 2)
- ANKRD40 (ankyrin repeat domain 40)
- ANKS1A (ankyrin repeat and sterile alpha motif domain containing 1A)
- AP5M1 (adaptor related protein complex 5 subunit mu 1)
- ARHGAP12 (Rho GTPase activating protein 12)
- ARHGEF2 (Rho/Rac guanine nucleotide exchange factor 2)
- ARL1 (ARF like GTPase 1)
- ARRDC3 (arrestin domain containing 3)
- ASH1L (ASH1 like histone lysine methyltransferase)
- ATF2 (activating transcription factor 2)
- ATXN2 (ataxin 2)
- C20orf112
- CDC14A (cell division cycle 14A)
- CELF2 (CUGBP Elav-like family member 2)
- CHURC1-FNTB
- COL24A1 (collagen type XXIV alpha 1 chain)
- CTNND1 (catenin delta 1)
- ELOA (elongin A)
- EML4 (EMAP like 4)
- FNDC3A (fibronectin type III domain containing 3A)
- FOXO1 (forkhead box O1)
- GABRB2 (gamma-aminobutyric acid type A receptor subunit beta2)
- HIPK1 (homeodomain interacting protein kinase 1)
- IL6ST (interleukin 6 cytokine family signal transducer)
- ITPR3 (inositol 1,4,5-trisphosphate receptor type 3)
- JMJD1C (jumonji domain containing 1C)
- KAT2B (lysine acetyltransferase 2B)
- KMT2A (lysine methyltransferase 2A)
- MBD5 (methyl-CpG binding domain protein 5)
- MEF2C (myocyte enhancer factor 2C)
- MEIS1 (Meis homeobox 1)
- MLLT3 (MLLT3 super elongation complex subunit)
- MLXIP (MLX interacting protein)
- MOCS1 (molybdenum cofactor synthesis 1)
- MYLK (myosin light chain kinase)
- MYO5A (myosin VA)
- NFAT5 (nuclear factor of activated T cells 5)
- NFIB (nuclear factor I B)
- NOL7 (nucleolar protein 7)
- NR2F6 (nuclear receptor subfamily 2 group F member 6)
- NR3C1 (nuclear receptor subfamily 3 group C member 1)
- PARP8 (poly(ADP-ribose) polymerase family member 8)
- PHF12 (PHD finger protein 12)
- PPP3R1 (protein phosphatase 3 regulatory subunit B, alpha)
- PURB (purine rich element binding protein B)
- QKI (QKI, KH domain containing RNA binding)
- RAB11A (RAB11A, member RAS oncogene family)
- RAB14 (RAB14, member RAS oncogene family)
- RBM27 (RNA binding motif protein 27)
- RERE (arginine-glutamic acid dipeptide repeats)
- RHEB (Ras homolog, mTORC1 binding)
- RLF (RLF zinc finger)
- RREB1 (ras responsive element binding protein 1)
- SDC2 (syndecan 2)
- SETD1B (SET domain containing 1B, histone lysine methyltransferase)
- SIK2 (salt inducible kinase 2)
- SLC7A11 (solute carrier family 7 member 11)
- SOCS6 (suppressor of cytokine signaling 6)
- SOX11 (SRY-box transcription factor 11)
- SP4 (Sp4 transcription factor)
- SYPL1 (synaptophysin like 1)
- TASOR2 (transcription activation suppressor family member 2)
- TBL1XR1 (TBL1X/Y related 1)
- TGFB2 (transforming growth factor beta 2)
- TMEFF2 (transmembrane protein with EGF like and two follistatin like domains 2)
- TNRC18 (trinucleotide repeat containing 18)
- XPO1 (exportin 1)
- ZBTB10 (zinc finger and BTB domain containing 10)
- ZEB1 (zinc finger E-box binding homeobox 1)
- ZFP36L2 (ZFP36 like 2 zinc finger CCCH-type)
- ZFR (zinc finger RNA binding protein)
- ZNF644 (zinc finger protein 644)
- ZNF827 (zinc finger protein 827)
